Geraniol degradation in Candida tropicalis (strain ATCC MYA-3404 / T1)
Subsystem of Path2Models BMID000000141934, a genome-scale metabolic model of Candida tropicalis (strain ATCC MYA-3404 / T1). It holds 2 reactions and 1 gene.
The model assigns no subsystems; reactions are grouped by the KEGG pathway of their KEGG reaction, so a group may be only a fragment of its pathway. Arrows are two-way because the pipeline did not curate directions.

1. 7-methyl-3-oxo-6-octenoyl-CoA:acetyl-CoA C-acyltransferase, EC 2.3.1.-, 2.3.1.16
   CoA + 7-methyl-3-oxooct-6-enoyl-CoA OK <-> acetyl-CoA(4-) + 5-methylhex-4-enoyl-CoA  (intracellular)
   Genes: POT1
   KEGG R08091

2. 3-methylcrotonyl-CoA:acetyl-CoA C-acyltransferase, EC 2.3.1.16
   CoA + 5-methyl-3-oxo-4-hexenoyl-CoA <-> acetyl-CoA(4-) + 3-methylbut-2-enoyl-CoA  (intracellular)
   Genes: POT1
   KEGG R08095